cinnamoyl-CoA biosynthesis

Organism: Solanum pennellii
Source: SpennelliiCyc enzyme list, placed on PMN pathways by enzyme name (computationally predicted pathway/genome database)

Identifier: PWY-6457
Synonyms: (E)-cinnamoyl-CoA biosynthesis; trans-cinnamoyl-coenzyme A biosynthesis; cinnamoyl-CoA biosynthesis
Pathway class: Aromatic Compound Biosynthesis; Cinnamate Biosynthesis
Linked pathways: salicylate -> volatile benzenoid biosynthesis I (ester formation); benzoyl-CoA -> volatile benzenoid biosynthesis I (ester formation)
Evidence in the reference record: experimental
References: PMID 12502351, 12082112, 12511484, 19896942

Summary (from the reference record of this pathway):
General Background (E)-cinnamoyl-CoA and the closely related compound, 4-coumaroyl-CoA are important precursors to a number of compound classes, including phenylpropanoids, flavonoids, and volatile benzenoids in plants and polyketides in plants and bacteria [PMID 12502351, 19258320]. Members of these classes can play many roles, for instance as defense, signaling, pigment, and aroma compounds. About This Pathway Both (E)-cinnamoyl-CoA and 4-coumaroyl-CoA are derived from trans-cinnamate produced from L-phenylalanine by the activity of a phenylalanine ammonia lysase (PAL). Their only structural difference is the presence of a hydroxyl group in the 4-position on the benzene ring. If the hydroxyl group is added directly to trans-cinnamate, then 4-coumaroyl-CoA can be made without a (E)-cinnamoyl-CoA intermediate (see phenylpropanoid biosynthesis, initial reactions and phenylpropanoid biosynthesis). However, as shown in this pathway, trans-cinnamate can be also be a direct substrate for a CoA ligase. In some cases, the (E)-cinnamoyl-CoA generated by this enzyme may be used directly in secondary metabolic pathways (e.g. benzoate biosynthesis I (CoA-dependent, β-oxidative), pinobanksin biosynthesis), however, it may also be used to produce 4-coumaroyl-CoA through a late hydroxylation (e.g. curcuminoid biosynthesis). Although PAL has been well-characterized in plants since its initial discovery in 1961 [PMID 14458851], it wasn't until much later than an enzyme believed to be responsible for catalyzing the second step in this pathway was first identified in bacteria [PMID 12502351]. In plants, the first step in this pathway is often rate limiting, for example, in the production of flavonoids. Therefore, expression levels and activity levels of PAL are often highly regulated and changes are induced by different stresses (rev. in [PMID 17612622], ex. in [PMID 16456646]).

Steps:
1. L-phenylalanine => trans-cinnamate + ammonium (EC 4.3.1.25, 4.3.1.24; PHENYLALANINE-AMMONIA-LYASE-RXN)
   enzyme: phenylalanine ammonia-lyase, encoded by Sopen09g002720, Sopen09g002730, Sopen09g002740, Sopen09g002750, Sopen03g007350, Sopen03g007390, Sopen03g021000, Sopen03g021010, Sopen10g005710, Sopen10g035560, Sopen05g034580
2. trans-cinnamate + coenzyme A + ATP => (E)-cinnamoyl-CoA + AMP + diphosphate (EC 6.2.1; RXN-2001)
   enzyme: cinnamate:CoA ligase, encoded by Sopen02g025980, Sopen02g025990, Sopen02g026000, Sopen03g005740, Sopen05g027680

Genes (16): Sopen09g002720, Sopen09g002730, Sopen09g002740, Sopen09g002750, Sopen03g007350, Sopen03g007390, Sopen03g021000, Sopen03g021010, Sopen10g005710, Sopen10g035560, Sopen05g034580, Sopen02g025980, Sopen02g025990, Sopen02g026000, Sopen03g005740, Sopen05g027680
